Pathway: beta-Alanine metabolism - Musa acuminata (dessert banana)
KEGG pathway mus00410
Organism: Musa acuminata (dessert banana) (Eukaryotes > Plants > Monocots > Banana family)
Derived from the reference map by orthology, which does not show that the pathway is active here.
Class: Metabolism > Metabolism of other amino acids

Pyrimidine degradation, uracil => beta-alanine, thymine => 3-aminoisobutanoate (module M00046, complete in this genome):
Step 1: Uracil <=> 5,6-Dihydrouracil. 5,6-Dihydrouracil + NADP+ <=> Uracil + NADPH + H+ (R00978, EC 1.3.1.2). Catalysed by dihydropyrimidine dehydrogenase (NADP+): 103995258.
Step 2: 5,6-Dihydrouracil <=> 3-Ureidopropionate. 5,6-Dihydrouracil + H2O <=> 3-Ureidopropionate (R02269, EC 3.5.2.2). Catalysed by dihydropyrimidinase: 103992464.
Step 3: 3-Ureidopropionate <=> beta-Alanine. 3-Ureidopropionate + H2O <=> beta-Alanine + CO2 + Ammonia (R00905, EC 3.5.1.6). Catalysed by beta-ureidopropionase: 103972080, 103985725.
Step 4: New starting compound: Thymine => (R)-5,6-Dihydrothymine. (R)-5,6-Dihydrothymine + NADP+ <=> Thymine + NADPH + H+ (R01415, EC 1.3.1.2). Catalysed by dihydropyrimidine dehydrogenase (NADP+): 103995258.
Step 5: (R)-5,6-Dihydrothymine => (R)-3-Ureidoisobutyrate. (R)-5,6-Dihydrothymine + H2O <=> (R)-3-Ureidoisobutyrate (R03055, EC 3.5.2.2). Catalysed by dihydropyrimidinase: 103992464.
Step 6: (R)-3-Ureidoisobutyrate => (R)-3-Amino-2-methylpropanoate. (R)-3-Ureidoisobutyrate + H2O <=> (R)-3-Amino-2-methylpropanoate + CO2 + Ammonia (R04666, EC 3.5.1.6). Catalysed by beta-ureidopropionase: 103972080, 103985725.

Malonate semialdehyde pathway, propanoyl-CoA => acetyl-CoA (module M00013, partly present):
Step 1: Propanoyl-CoA <=> Propenoyl-CoA. Propanoyl-CoA + Oxygen <=> Propenoyl-CoA + Hydrogen peroxide (R12356, EC 1.3.3.6). Catalysed by acyl-CoA oxidase: 103975485, 103976712, 103995422, 103990377, 103988251.
Step 2: Propenoyl-CoA <=> 3-Hydroxypropionyl-CoA. 3-Hydroxypropionyl-CoA <=> Propenoyl-CoA + H2O (R03045, EC 4.2.1.17). Catalysed by enoyl-CoA hydratase: 103993324, 103970433.
Step 3: 3-Hydroxypropionyl-CoA <=> 3-Hydroxypropanoate. 3-Hydroxypropanoate + CoA <=> 3-Hydroxypropionyl-CoA + H2O (R03158, EC 3.1.2.4). Catalysed by 3-hydroxyisobutyryl-CoA hydrolase: 103994588, 103982341, 103990277, 103997116, 103982613, 103984892, 103984894, 103981866, 103986597, 103991565.
Step 4: 3-Hydroxypropanoate <=> 3-Oxopropanoate. 3-Hydroxypropanoate + NAD+ <=> 3-Oxopropanoate + NADH + H+ (R01608, EC 1.1.1.59). Catalysed by 3-hydroxyisobutyrate/3-hydroxypropionate dehydrogenase: 103999516.
Step 5: 3-Oxopropanoate => Acetyl-CoA. 3-Oxopropanoate + CoA + NAD+ <=> Acetyl-CoA + CO2 + NADH + H+ (R00705, EC 1.2.1.18, 1.2.1.27). Catalysed by malonate-semialdehyde dehydrogenase (acetylating) / methylmalonate-semialdehyde dehydrogenase: 103982998. Alternatively: 3-Oxopropanoate + CoA + NADP+ <=> Acetyl-CoA + CO2 + NADPH + H+ (R00706, EC 1.2.1.18). Catalysed by malonate-semialdehyde dehydrogenase (acetylating) / methylmalonate-semialdehyde dehydrogenase: 103982998.

Further reactions:
- beta-Alanine => Pantothenate. ATP + (R)-Pantoate + beta-Alanine <=> AMP + Diphosphate + Pantothenate (R02473, EC 6.3.2.1). Catalysed by pantoate--beta-alanine ligase: 103990826.
- L-Aspartate => beta-Alanine. L-Aspartate <=> beta-Alanine + CO2 (R00489, EC 4.1.1.15). Catalysed by glutamate decarboxylase: 103990848, 103995822, 103991481, 103995270, 103982275.
- Malonyl-CoA => Acetyl-CoA. Malonyl-CoA <=> Acetyl-CoA + CO2 (R00233, EC 4.1.1.9). Catalysed by malonyl-CoA decarboxylase: 103974398.
- Spermine => Spermidine + 3-Aminopropanal. Spermine + Oxygen + H2O <=> Spermidine + 3-Aminopropanal + Hydrogen peroxide (R09076, EC 1.5.3.16, 1.5.3.17). Catalysed by spermine oxidase: 103979667, 103981757; polyamine oxidase: 103989023, 103989771, 103984275; polyamine oxidase: 103971799, 103983690, 103998527, 103973550.
- 3-Aminopropanal => beta-Alanine. 3-Aminopropanal + NAD+ + H2O <=> beta-Alanine + NADH + H+ (R00904, EC 1.2.1.3). Catalysed by aldehyde dehydrogenase (NAD+): 103971266, 104000278, 103995877, 103977465, 103988073, 103983997, 103993232; aldehyde dehydrogenase family 7 member A1: 103995197.
- Spermidine => 1,3-Diaminopropane + 4-Aminobutyraldehyde. Spermidine + Oxygen + H2O <=> 1,3-Diaminopropane + 4-Aminobutyraldehyde + Hydrogen peroxide (R01914, EC 1.5.3.14). Catalysed by polyamine oxidase: 103989023, 103989771, 103984275.
- 4-Aminobutyraldehyde => 4-Aminobutanoate. 4-Aminobutyraldehyde + NAD+ + H2O <=> 4-Aminobutanoate + NADH + H+ (R02549, EC 1.2.1.3). Catalysed by aldehyde dehydrogenase (NAD+): 103971266, 104000278, 103995877, 103977465, 103988073, 103983997, 103993232; aldehyde dehydrogenase family 7 member A1: 103995197.
- 1,3-Diaminopropane => 3-Aminopropanal. 1,3-Diaminopropane + Oxygen + H2O <=> 3-Aminopropanal + Ammonia + Hydrogen peroxide (R03139, EC 1.4.3.21). Catalysed by primary-amine oxidase: 103968460, 103994655, 103997609, 103987137, 103987620, 103995027, 103993955, 103993259.
- Spermidine => 3-Aminopropanal. Spermidine + Oxygen + H2O <=> Putrescine + 3-Aminopropanal + Hydrogen peroxide (R09077, EC 1.5.3.17). Catalysed by polyamine oxidase: 103971799, 103983690, 103998527, 103973550.

Modules complete in this genome:
- Pyrimidine degradation, uracil => beta-alanine, thymine => 3-aminoisobutanoate (M00046)
